Pathway: Base excision repair - Bacillus cereus biovar anthracis CI
KEGG pathway bal03410
Organism: Bacillus cereus biovar anthracis CI (Prokaryotes > Bacteria > Bacilli > Bacillus)
The steps and any description are KEGG's general ones. This genome's genes are matched to them by orthology.
Class: Genetic Information Processing > Replication and repair

Genes:
* nth (BACI_c15900): endonuclease III [K10773; EC 3.2.2.-, 4.2.99.18]
* ung (BACI_c53930): uracil-DNA glycosylase [K03648; EC 3.2.2.27]
* mutY (BACI_c05140): A/G-specific adenine glycosylase [K03575; EC 3.2.2.31]
* alkA2 (BACI_c09130): 3-methyladenine DNA glycosylase [K03652; EC 3.2.2.21]
* BACI_c45790: formamidopyrimidine-DNA glycosylase [K10563; EC 3.2.2.23, 4.2.99.18]
* alkA1 (BACI_c04810): DNA-3-methyladenine glycosylase II [K01247; EC 3.2.2.21]
* alkA3 (BACI_c36920): DNA-3-methyladenine glycosidase [K01247; EC 3.2.2.21]
* BACI_c15720: uracil-DNA glycosylase family protein [K21929; EC 3.2.2.27]
* exoA (BACI_c36890): exodeoxyribonuclease III [K01142; EC 3.1.11.2]
* nfo (BACI_c42550): endonuclease IV, phage T4-induced [K01151; EC 3.1.21.2]
* polA (BACI_c45800): DNA polymerase I [K02335; EC 2.7.7.7]
* recJ (BACI_c43960): single-stranded-DNA-specific exonuclease [K07462; EC 3.1.-.-]
* ligA (BACI_c03500): DNA ligase [K01972; EC 6.5.1.2]
